Organism: Streptomyces aidingensis. Proteins placed by automatic annotation (unreviewed entries).

Sub-pathway: ppGpp from GTP
Step 1 of 2: GTP diphosphokinase (EC 2.7.6.5). Genes: SAMN05421773_1146 (A0A1I1RT35)
  GTP + ATP = guanosine 3'-diphosphate 5'-triphosphate + AMP [RHEA:22088]

Pathway: ppGpp biosynthesis (purine metabolism) in Streptomyces aidingensis.
